Non-homologous end-joining - Solanum dulcamara (climbing nightshade)
KEGG pathway sdul03450
Organism: Solanum dulcamara (climbing nightshade) (Eukaryotes > Plants > Eudicots > Nightshade family)
Genes are placed on KEGG's reference pathway by orthology. The organism may not use every step.
Class: Genetic Information Processing > Replication and repair

Genes
* 129883384: ATP-dependent DNA helicase 2 subunit KU70 isoform X1 [K10884]
* 129886673: ATP-dependent DNA helicase 2 subunit KU80 [K10885]
* 129880291: DNA polymerase lambda isoform X1 [K03512; EC 2.7.7.7, 4.2.99.-]
* 129880447: DNA ligase 4 [K10777; EC 6.5.1.1]
* 129901407: DNA repair protein XRCC4 [K10886]
* 129880963: DNA repair protein RAD50 isoform X1 [K10866; EC 3.6.-.-]
* 129882113: double-strand break repair protein MRE11 [K10865]
* 129886010: flap endonuclease 1 isoform X1 [K04799; EC 3.1.-.-]
